Protein biosynthesis > ribosome biogenesis > large ribosomal subunit (LSU)
Helianthus annuus, MapMan bin assignment (PLAZA 5.0)

Identifier: 17.1.2
Parent bin: Protein biosynthesis > ribosome biogenesis
Child terms with annotated genes: Protein biosynthesis > ribosome biogenesis > large ribosomal subunit (LSU) > LSU proteome (218); Protein biosynthesis > ribosome biogenesis > large ribosomal subunit (LSU) > LSU processome (64)

Protein biosynthesis > ribosome biogenesis > large ribosomal subunit (LSU) > LSU proteome (218):
HanXRQChr14g0457691, HanXRQChr04g0113291, HanXRQChr10g0302451, HanXRQChr03g0064321, HanXRQChr08g0207741, HanXRQChr15g0467391, HanXRQChr12g0381461, HanXRQChr04g0108111, HanXRQChr16g0499761, HanXRQChr04g0099231, HanXRQChr01g0029561, HanXRQChr01g0000951, HanXRQChr11g0329731, HanXRQChr05g0140861, HanXRQChr08g0219951, HanXRQChr09g0244751, HanXRQChr14g0456091, HanXRQChr04g0120111, HanXRQChr10g0285551, HanXRQChr16g0525171, HanXRQChr07g0200791, HanXRQChr12g0360691, HanXRQChr15g0493991, HanXRQChr10g0297881, HanXRQChr05g0139721,
HanXRQChr12g0373701, HanXRQChr11g0353771, HanXRQChr06g0163711, HanXRQChr01g0013851, HanXRQChr09g0246161, HanXRQChr11g0330521, HanXRQChr09g0238371, HanXRQChr15g0496911, HanXRQChr12g0355081, HanXRQChr15g0497041, HanXRQChr02g0048041, HanXRQChr03g0076001, HanXRQChr10g0303971, HanXRQChr05g0147531, HanXRQChr07g0193191, HanXRQChr05g0132361, HanXRQChr06g0163741, HanXRQChr01g0010541, HanXRQChr03g0089601, HanXRQChr04g0105471, HanXRQChr01g0015151, HanXRQChr12g0380741, HanXRQChr04g0118331, HanXRQChr10g0314531, HanXRQChr09g0262651,
HanXRQChr17g0564331, HanXRQChr12g0381141, HanXRQChr15g0464291, HanXRQChr11g0346811, HanXRQChr05g0142871, HanXRQChr10g0313151, HanXRQChr06g0167161, HanXRQChr04g0105441, HanXRQChr07g0205751, HanXRQChr04g0115801, HanXRQChr10g0281671, HanXRQChr13g0411061, HanXRQChr06g0164551, HanXRQChr01g0012781, HanXRQChr16g0498621, HanXRQChr17g0563451, HanXRQChr14g0438341, HanXRQChr02g0044021, HanXRQChr16g0520981, HanXRQChr01g0014021, HanXRQChr05g0158141, HanXRQChr09g0264221, HanXRQChr15g0491531, HanXRQChr01g0001041, HanXRQChr05g0133431,
HanXRQChr17g0536331, HanXRQChr12g0375031, HanXRQChr15g0488111, HanXRQChr01g0025151, HanXRQChr04g0114731, HanXRQChr03g0076171, HanXRQChr17g0561621, HanXRQChr03g0061011, HanXRQChr13g0397051, HanXRQChr05g0155331, HanXRQChr16g0511141, HanXRQChr08g0210901, HanXRQChr08g0230861, HanXRQChr05g0141501, HanXRQChr09g0250721, HanXRQChr15g0465651, HanXRQChr08g0218071, HanXRQChr16g0510931, HanXRQChr09g0269911, HanXRQChr17g0570771, HanXRQChr09g0243311, HanXRQChr10g0296191, HanXRQChr12g0356931, HanXRQChr13g0399621, HanXRQChr03g0066261,
HanXRQChr10g0305931, HanXRQChr10g0318391, HanXRQChr12g0374931, HanXRQChr14g0457581, HanXRQChr05g0135751, HanXRQChr15g0480771, HanXRQChr04g0114171, HanXRQChr10g0281211, HanXRQChr14g0445541, HanXRQChr11g0320281, HanXRQChr12g0370591, HanXRQChr16g0519641, HanXRQChr09g0252901, HanXRQChr04g0111171, HanXRQChr08g0231721, HanXRQChr10g0305311, HanXRQChr15g0480121, HanXRQChr11g0346751, HanXRQChr15g0468251, HanXRQChr13g0419951, HanXRQChr16g0522741, HanXRQChr05g0148561, HanXRQChr11g0336791, HanXRQChr05g0162001, HanXRQChr11g0323501,
HanXRQChr12g0358011, HanXRQChr05g0137471, HanXRQChr01g0030651, HanXRQChr07g0197931, HanXRQChr04g0123221, HanXRQChr12g0372311, HanXRQChr16g0517261, HanXRQChr08g0234871, HanXRQChr13g0397041, HanXRQChr09g0273091, HanXRQChr06g0176081, HanXRQChr05g0152871, HanXRQChr07g0202261, HanXRQChr10g0284671, HanXRQChr09g0246901, HanXRQChr08g0218021, HanXRQChr17g0567801, HanXRQChr06g0173351, HanXRQChr11g0346031, HanXRQChr14g0461301, HanXRQChr07g0197831, HanXRQChr05g0142571, HanXRQChr01g0019411, HanXRQChr05g0141841, HanXRQChr05g0148201,
HanXRQChr13g0391831, HanXRQChr09g0274511, HanXRQChr04g0095161, HanXRQChr17g0563471, HanXRQChr08g0222751, HanXRQChr08g0220201, HanXRQChr02g0048451, HanXRQChr03g0067641, HanXRQChr16g0497671, HanXRQChr05g0159291, HanXRQChr07g0200701, HanXRQChr16g0519201, HanXRQChr04g0107781, HanXRQChr14g0450481, HanXRQChr08g0222201, HanXRQChr03g0089331, HanXRQChr11g0352401, HanXRQChr01g0027131, HanXRQChr07g0195841, HanXRQChr10g0295381, HanXRQChr04g0114801, HanXRQChr13g0407551, HanXRQChr03g0093051, HanXRQChr01g0015011, HanXRQChr07g0196451,
HanXRQChr08g0227981, HanXRQChr17g0562511, HanXRQChr11g0345381, HanXRQChr10g0278811, HanXRQChr14g0435181, HanXRQChr15g0464941, HanXRQChr10g0299731, HanXRQChr06g0163701, HanXRQChr04g0106331, HanXRQChr13g0419171, HanXRQChr08g0210601, HanXRQChr07g0193791, HanXRQChr10g0305091, HanXRQChr12g0369371, HanXRQChr03g0070811, HanXRQChr01g0029911, HanXRQChr06g0172461, HanXRQChr01g0018611, HanXRQChr08g0220591, HanXRQChr06g0172071, HanXRQChr10g0280671, HanXRQChr06g0172051, HanXRQChr09g0259971, HanXRQChr16g0512831, HanXRQChr16g0499641,
HanXRQChr15g0485961, HanXRQChr09g0238521, HanXRQChr08g0226761, HanXRQChr15g0481981, HanXRQChr03g0081301, HanXRQChr11g0344261, HanXRQChr16g0519101, HanXRQChr04g0106351, HanXRQChr14g0451591, HanXRQChr01g0024071, HanXRQChr06g0172191, HanXRQChr14g0451681, HanXRQChr12g0382261, HanXRQChr14g0458851, HanXRQChr06g0168341, HanXRQChr17g0562631, HanXRQChr15g0484211, HanXRQChr11g0345891

Protein biosynthesis > ribosome biogenesis > large ribosomal subunit (LSU) > LSU processome (64):
HanXRQChr01g0014631, HanXRQChr16g0526221, HanXRQChr10g0319081, HanXRQChr02g0049721, HanXRQChr05g0162181, HanXRQChr07g0186551, HanXRQChr14g0431711, HanXRQChr15g0491571, HanXRQChr08g0207921, HanXRQChr10g0287311, HanXRQChr17g0533211, HanXRQChr12g0383151, HanXRQChr02g0036991, HanXRQChr10g0305141, HanXRQChr06g0181321, HanXRQChr14g0456901, HanXRQChr17g0533251, HanXRQChr08g0224051, HanXRQChr02g0051911, HanXRQChr11g0335681, HanXRQChr04g0114031, HanXRQChr09g0276661, HanXRQChr17g0563081, HanXRQChr09g0277391, HanXRQChr12g0377641,
HanXRQChr16g0504351, HanXRQChr02g0056671, HanXRQChr15g0476651, HanXRQChr15g0491881, HanXRQChr16g0513211, HanXRQChr17g0566981, HanXRQChr11g0342791, HanXRQChr05g0153981, HanXRQChr16g0511391, HanXRQChr11g0323631, HanXRQChr07g0187421, HanXRQChr01g0027751, HanXRQChr04g0109491, HanXRQChr08g0217071, HanXRQChr14g0455921, HanXRQChr16g0521071, HanXRQChr17g0551711, HanXRQChr12g0368811, HanXRQChr16g0505091, HanXRQChr03g0066511, HanXRQChr07g0187411, HanXRQChr15g0491751, HanXRQChr08g0223931, HanXRQChr12g0360151, HanXRQChr05g0141401,
HanXRQChr13g0407421, HanXRQChr16g0529981, HanXRQChr17g0545251, HanXRQChr07g0187351, HanXRQChr09g0273051, HanXRQChr10g0309081, HanXRQChr06g0163831, HanXRQChr06g0181331, HanXRQChr14g0462651, HanXRQChr16g0524861, HanXRQChr01g0021831, HanXRQChr11g0331161, HanXRQChr12g0384061, HanXRQChr06g0182241
